Organism: Gemella bergeri ATCC 700627. Proteins placed by automatic annotation (unreviewed entries).

Sub-pathway: FMN from riboflavin (ATP route)
Step 1 of 1: riboflavin kinase (EC 2.7.1.26); FAD synthase (EC 2.7.7.2). Genes: HMPREF1983_01529 (U2RZU3)
  riboflavin + ATP = FMN + ADP + H(+) [RHEA:14357]
  FMN + ATP + H(+) = FAD + diphosphate [RHEA:17237]

Pathway: FMN biosynthesis (cofactor biosynthesis) in Gemella bergeri ATCC 700627.
